Organism: Solanum lycopersicum
Source: MapMan bin assignment (PLAZA 5.0)

Genes assigned to this bin (3):
- ide (insulin degrading enzyme)
- LOC101244763 (insulin-degrading enzyme-like 1, peroxisomal)
- Solyc02g043860.3

MapMan bin: Protein homeostasis > proteolysis > metallopeptidase activities > M16 families > peptidase (Nardilysin-like)
Identifier: 19.4.5.4.2
Parent bin: Protein homeostasis > proteolysis > metallopeptidase activities > M16 families
